One subsystem of 2025884.3 (emmamglass/ProbioticsAndWomensHealth), a genome-scale metabolic model of Aggregatibacter kilianii: 7 reactions and 1 gene.
The model file names no subsystems; reactions are grouped by the subsystem or pathway that their identifiers have in BiGG, VMH, KEGG or MetaCyc, so a group may be only a fragment of its pathway.
The model names genes by KEGG entries, such as dex:HWD60_13890. These are probably homologs, not this organism's own genes.

- (S)-Hydroxyoctanoyl-CoA <-> (2E)-Octenoyl-CoA + H2O in the cytosol. Enoyl-Coa Hydratase (C8:0) (EC 4.2.1.17, 4.2.1.74), encoded by dex:HWD60_13890.
- (S)-Hydroxyhexanoyl-CoA <-> (2E)-Hexenoyl-CoA + H2O in the cytosol. Enoyl-Coa Hydratase (C6:0) (EC 4.2.1.-, 4.2.1.17, 4.2.1.74), encoded by dex:HWD60_13890.
- (S)-3-Hydroxytetradecanoyl-CoA <-> (2E)-Tetradecenoyl-CoA + H2O in the cytosol. Enoyl-Coa Hydratase (C14:0) (EC 4.2.1.17, 4.2.1.74), encoded by dex:HWD60_13890.
- (S)-3-Hydroxydodecanoyl-CoA <-> (2E)-Dodecenoyl-CoA + H2O in the cytosol. Enoyl-Coa Hydratase (C12:0) (EC 4.2.1.17, 4.2.1.74), encoded by dex:HWD60_13890.
- (S)-Hydroxydecanoyl-CoA <-> (2E)-Decenoyl-CoA + H2O in the cytosol. Enoyl-Coa Hydratase (C10:0) (EC 4.2.1.17, 4.2.1.74), encoded by dex:HWD60_13890.
- (S)-3-Hydroxyacyl-CoA <-> trans-2-Enoyl-CoA + H2O in the cytosol. (3S)-3-Hydroxyacyl-CoA hydro-lyase (EC 4.2.1.-, 4.2.1.134, 4.2.1.17), encoded by dex:HWD60_13890.
- (S)-3-Hydroxyhexadecanoyl-CoA <-> (2E)-Hexadecenoyl-CoA + H2O in the cytosol. Enoyl-Coa Hydratase (C16:0) (EC 4.2.1.17, 4.2.1.74), encoded by dex:HWD60_13890.

Subsystem: Fatty acid elongation